Protein homeostasis > ubiquitin-proteasome system > 26S proteasome > 20S core particle > assembly
Solanum tuberosum, MapMan bin assignment (Mercator4 v7, UniTato)

Identifier: 19.2.5.1.3
Parent bin: Protein homeostasis > ubiquitin-proteasome system > 26S proteasome > 20S core particle
Child terms with annotated genes: 19 > 2 > 5 > 1 > 3 > 5 (1); Protein homeostasis > ubiquitin-proteasome system > 26S proteasome > 20S core particle > assembly > PAC1-PAC2 assembly chaperone complex (3); Protein homeostasis > ubiquitin-proteasome system > 26S proteasome > 20S core particle > assembly > PAC3-PAC4 assembly chaperone dimer (2); Protein homeostasis > ubiquitin-proteasome system > 26S proteasome > 20S core particle > assembly > assembly factor *(UMP1) (1); Protein homeostasis > ubiquitin-proteasome system > 26S proteasome > 20S core particle > assembly > assembly factor *(PA200) (1)

19 > 2 > 5 > 1 > 3 > 5 (1):
- Soltu.DM.09G006540

Protein homeostasis > ubiquitin-proteasome system > 26S proteasome > 20S core particle > assembly > PAC1-PAC2 assembly chaperone complex (3):
Soltu.DM.01G048770, Soltu.DM.05G001980, Soltu.DM.07G014930

Protein homeostasis > ubiquitin-proteasome system > 26S proteasome > 20S core particle > assembly > PAC3-PAC4 assembly chaperone dimer (2):
- Soltu.DM.02G032980
- Soltu.DM.06G014390

Protein homeostasis > ubiquitin-proteasome system > 26S proteasome > 20S core particle > assembly > assembly factor *(UMP1) (1):
- Soltu.DM.02G029990

Protein homeostasis > ubiquitin-proteasome system > 26S proteasome > 20S core particle > assembly > assembly factor *(PA200) (1):
- Soltu.DM.07G027880
